Organism: Cupriavidus basilensis. Proteins placed by automatic annotation (unreviewed entries).

Sub-pathway: thiamine diphosphate from thiamine phosphate
Step 1 of 1: thiamine-phosphate kinase (EC 2.7.4.16). Genes: thiL (RR42_m3585, A0A0C4YJT8)
  thiamine phosphate + ATP = thiamine diphosphate + ADP [RHEA:15913]

Not placed at a step:
Member: phosphomethylpyrimidine synthase (EC 4.1.99.17). Genes: thiC (RR42_m0259, A0A0C4Y6H1)
  5-amino-1-(5-phospho-beta-D-ribosyl)imidazole + S-adenosyl-L-methionine = 4-amino-2-methyl-5-(phosphooxymethyl)pyrimidine + CO + 5'-deoxyadenosine + formate + L-methionine + 3 H(+) [RHEA:24840]
Member: thiazole synthase (EC 2.8.1.10). Genes: thiG (RR42_m0262, A0A0C4XYV7)
  [ThiS sulfur-carrier protein]-C-terminal-Gly-aminoethanethioate + 2-iminoacetate + 1-deoxy-D-xylulose 5-phosphate = [ThiS sulfur-carrier protein]-C-terminal Gly-Gly + 2-[(2R,5Z)-2-carboxy-4-methylthiazol-5(2H)-ylidene]ethyl phosphate + 2 H2O + H(+) [RHEA:26297]
Other members. Genes: RR42_m0275 (A0A0C4Y483)

Pathway: thiamine diphosphate biosynthesis (cofactor biosynthesis) in Cupriavidus basilensis.
